Methionine and cysteine metabolism in Anaerotruncus colihominis ERR171260
Subsystem of AGORA2 Anaerotruncus colihominis ERR171260, a genome-scale metabolic model of Anaerotruncus colihominis ERR171260, version 2.01. It holds 14 reactions and 19 genes.

reaction | equation | compartment | EC | gene rule | PMID
AHCYSNS_r: S-adenosylhomocysteine nucleosidase reversible | S-Adenosyl-L-homocysteine + H2O ⇌ Adenine + S-Ribosyl-L-homocysteine | cytosol | 3.2.2.9 | ERR171260.contigs.RAST.CDS.3182 and ERR171260.contigs.RAST.CDS.3182 | -
RHCCE: S-ribosylhomocysteine cleavage enzyme | S-Ribosyl-L-homocysteine → 4,5-dihydroxy-2,3-pentanedione + L-homocysteine | cytosol | 4.4.1.21 | ERR171260.contigs.RAST.CDS.2763 | -
AHSERL3: O-Acetyl-L-homoserine acetate-lyase | O-Acetyl-L-homoserine + Reduced thioredoxin + thiosulfate(2-) ⇌ Acetate + H+ + L-homocysteine + Sulfite + Oxidized thioredoxin | cytosol | 2.5.1.49 | ERR171260.contigs.RAST.CDS.3768 or ERR171260.contigs.RAST.CDS.531 or ERR171260.contigs.RAST.CDS.45 or ERR171260.contigs.RAST.CDS.3061 | -
CYSS3r: cysteine synthase (Thiosulfate) | O-Acetyl-L-serine + Reduced thioredoxin + thiosulfate(2-) ⇌ Acetate + L-cysteine + H+ + Sulfite + Oxidized thioredoxin | cytosol | 2.5.1.47 | ERR171260.contigs.RAST.CDS.529 or ERR171260.contigs.RAST.CDS.1942 | -
CYSDS: Cysteine Desulfhydrase | L-cysteine + H2O → Hydrogen sulfide + Ammonium + Pyruvate | cytosol | 4.4.1.1 | ERR171260.contigs.RAST.CDS.4257 or ERR171260.contigs.RAST.CDS.3101 | -
AHSERL2: O-acetylhomoserine (thiol)-lyase | O-Acetyl-L-homoserine + Hydrogen sulfide → Acetate + H+ + L-homocysteine | cytosol | 2.5.1.49 | ERR171260.contigs.RAST.CDS.3061 or ERR171260.contigs.RAST.CDS.45 or ERR171260.contigs.RAST.CDS.531 or ERR171260.contigs.RAST.CDS.3768 | -
METSr: 5-MethyltetrahydrofolateL-homocysteine S-methyltransferase | 5-Methyltetrahydrofolate + L-homocysteine ⇌ H+ + L-methionine + 5,6,7,8-Tetrahydrofolate | cytosol | 2.1.1.13 | ERR171260.contigs.RAST.CDS.3791 or ERR171260.contigs.RAST.CDS.2585 | -
METAT: Methionine Adenosyltransferase | ATP + H2O + L-methionine → S-Adenosyl-L-methionine + phosphate + Diphosphate | cytosol | 2.5.1.6 | ERR171260.contigs.RAST.CDS.2465 | -
CYSS: cysteine synthase | O-Acetyl-L-serine + Hydrogen sulfide → Acetate + L-cysteine + H+ | cytosol | 2.5.1.47 | ERR171260.contigs.RAST.CDS.529 or ERR171260.contigs.RAST.CDS.1942 | -
SHSL2: O-succinylhomoserine lyase (H2S), irreversible | Hydrogen sulfide + O-Succinyl-L-homoserine → H+ + L-homocysteine + Succinate | cytosol | 4.2.99.9 | ERR171260.contigs.RAST.CDS.531 or ERR171260.contigs.RAST.CDS.3768 or ERR171260.contigs.RAST.CDS.3061 or ERR171260.contigs.RAST.CDS.45 | -
CYSTL: cystathionine b-lyase | L-cystathionine + H2O → L-homocysteine + Ammonium + Pyruvate | cytosol | 4.4.1.8 | ERR171260.contigs.RAST.CDS.4257 or ERR171260.contigs.RAST.CDS.3101 | -
HSST: homoserine O-succinyltransferase | L-homoserine + Succinyl-CoA → CoA + O-Succinyl-L-homoserine | cytosol | 2.3.1.46 | ERR171260.contigs.RAST.CDS.3449 | -
SERATi: Serine acetyltransferase (EC 2.3.1.30) | Acetyl-CoA + L-serine → O-Acetyl-L-serine + CoA | cytosol | 2.3.1.30 | ERR171260.contigs.RAST.CDS.3813 or ERR171260.contigs.RAST.CDS.1963 or ERR171260.contigs.RAST.CDS.4080 | -
r0060: L-Serine Ammonia-Lyase Ec:4.3.1.17 | L-serine → Ammonium + Pyruvate | cytosol | 4.3.1.17 | ERR171260.contigs.RAST.CDS.603 and ERR171260.contigs.RAST.CDS.602 | -

Genes: ERR171260.contigs.RAST.CDS.3182, ERR171260.contigs.RAST.CDS.3061, ERR171260.contigs.RAST.CDS.45, ERR171260.contigs.RAST.CDS.531, ERR171260.contigs.RAST.CDS.3768, ERR171260.contigs.RAST.CDS.4257, ERR171260.contigs.RAST.CDS.3101, ERR171260.contigs.RAST.CDS.529, ERR171260.contigs.RAST.CDS.1942, ERR171260.contigs.RAST.CDS.3449, ERR171260.contigs.RAST.CDS.2465, ERR171260.contigs.RAST.CDS.3791, ERR171260.contigs.RAST.CDS.2585, ERR171260.contigs.RAST.CDS.2763, ERR171260.contigs.RAST.CDS.3813, ERR171260.contigs.RAST.CDS.1963, ERR171260.contigs.RAST.CDS.4080, ERR171260.contigs.RAST.CDS.603, ERR171260.contigs.RAST.CDS.602